A KEGG organism pathway
Organism: Nocardioides dokdonensis (Prokaryotes > Bacteria > Actinomycetota > Nocardioides)
Projected from a reference pathway through KEGG orthologs, so not all of it need apply to this organism.

[Interactions and regulation (reference wiring, genes placed by orthology)]
  beta-Lactam antibiotics inhibits spoVD and pbpB.
  beta-Lactam antibiotics activates htpX/I601_4046 [blaR1].

[Genes]
  ybbD (I601_3614): putative lipoprotein YbbD precursor [K01207; EC 3.2.1.52]
  I601_3647: Beta-hexosaminidase A precursor [K01207; EC 3.2.1.52]
  I601_4046: Peptidase family M48 [K02172]
  htpX (I601_4097): Protease HtpX [K02172]
  spoVD (I601_2398): Stage V sporulation protein D [K05515; EC 3.4.16.4]
  pbpB (I601_2728): Penicillin-binding protein PbpB [K03587; EC 3.4.16.4]

The pathway described above: beta-Lactam resistance - Nocardioides dokdonensis
KEGG pathway ndk01501
Class: Human Diseases > Drug resistance: antimicrobial
